Folate Metabolism in Filimonas lacunae DSM 21054
Subsystem of EMBL GEMs Filimonas lacunae DSM 21054, a genome-scale metabolic model of Filimonas lacunae DSM 21054. It holds 11 reactions and 10 genes.
The model file names no subsystems; reactions are grouped by the subsystem or pathway that their identifiers have in BiGG, VMH, KEGG or MetaCyc, so a group may be only a fragment of its pathway.

- 2-Amino-4-hydroxy-6-(erythro-1,2,3-trihydroxypropyl)dihydropteridine triphosphate + 3 H2O -> Dihydroneopterin + 2 H+ + 3 Phosphate in the cytosol. Alkaline phosphatase  Dihydroneopterin (EC 3.1.3.1), encoded by WP_076378797.1.
- NADPH + Folate -> 7,8-Dihydrofolate + NADP+ in the cytosol. Folate reductase (EC 1.5.1.3), encoded by WP_076382464.1.
- Glycolaldehyde + H2O + NAD+ -> Glycolate + 2 H+ + NADH in the cytosol. Glycolaldehyde dehydrogenase (EC 1.2.1.21), encoded by WP_076376838.1.
- ATP + 2 Amino 4 hydroxy 6 hydroxymethyl 7 8 dihydropteridine -> AMP + H+ + 2 Amino 4 hydroxy 6 hydroxymethyl 7 8 dihydropteridine diphosphate in the cytosol. 2-amino-4-hydroxy-6-hydroxymethyldihydropteridine diphosphokinase, encoded by WP_076381089.1.
- 4-Aminobenzoate + 2 Amino 4 hydroxy 6 hydroxymethyl 7 8 dihydropteridine diphosphate -> Dihydropteroate + Diphosphate in the cytosol. Dihydropteroate synthase (EC 2.5.1.15), encoded by WP_076379245.1.
- 5,10-Methylenetetrahydrofolate + NADP+ <-> 5,10-Methenyltetrahydrofolate + NADPH in the cytosol. Methylenetetrahydrofolate dehydrogenase (NADP) (EC 1.5.1.5), encoded by WP_076374809.1.
- H2O + 5,10-Methenyltetrahydrofolate <-> 10-Formyltetrahydrofolate + H+ in the cytosol. Methenyltetrahydrofolate cyclohydrolase (EC 3.5.4.9), encoded by WP_076374809.1.
- 10-Formyltetrahydrofolate + H2O -> Formate + H+ + 5,6,7,8-Tetrahydrofolate in the cytosol. Formyltetrahydrofolate deformylase (EC 3.5.1.10), encoded by WP_076376303.1.
- H2O + 5,10-Methenyltetrahydrofolate -> 5-Formyltetrahydrofolate + H+ in the cytosol. Tetrahydrofolate aminomethyltransferase (EC 2.1.2.10), encoded by WP_076379599.1.
- 5-Formyltetrahydrofolate + ATP -> ADP + 5,10-Methenyltetrahydrofolate + Phosphate in the cytosol. 5 formethyltetrahydrofolate cyclo ligase (EC 6.3.3.2), encoded by WP_084206376.1.
- 2 H+ + 5,10-Methylenetetrahydrofolate + NADPH -> 5-Methyltetrahydrofolate + NADP+ in the cytosol. 5 10 methylenetetrahydrofolatereductase  NADPH (EC 1.5.1.20), encoded by WP_076376253.1.